Phosphatidylglycerol biosynthesis in Phycomyces blakesleeanus NRRL 1555(-)

Class: Phospholipid metabolism. Proteins placed by automatic annotation (unreviewed entries).

Sub-pathway: phosphatidylglycerol from CDP-diacylglycerol
Step 1 of 2: CDP-diacylglycerol--glycerol-3-phosphate 1-phosphatidyltransferase (EC 2.7.8.5). Genes: PHYBLDRAFT_15584 (A0A167LAI0)
  a CDP-1,2-diacyl-sn-glycerol + sn-glycerol 3-phosphate = a 1,2-diacyl-sn-glycero-3-phospho-(1'-sn-glycero-3'-phosphate) + CMP + H(+) [RHEA:12593]
